Agmatine biosynthesis in Thioflexithrix psekupsensis

Class: Amine and polyamine biosynthesis. Proteins placed by automatic annotation (unreviewed entries).

Sub-pathway: agmatine from L-arginine
Step 1 of 1: arginine decarboxylase (EC 4.1.1.19). Genes: speA (TPSD3_02140, A0A251XA93)
  L-arginine + H(+) = agmatine + CO2 [RHEA:17641]
